RND3 GTPase cycle

Organism: Gallus gallus
Source: Reactome R-GGA-9696264

Inferred computationally, by protein orthology, from the curated human pathway; names of forms and residue numbers follow that pathway's proteins.

PMID: 27555595, 26756630

Part of: RHO GTPase cycle

Steps in order:

Step 1: RND3 binds GTP
RND3 [plasma membrane] + GTP [cytosol] → RND3:GTP [plasma membrane]
Where:
  RND3:GTP = complex of RND3, GTP
PMID: 8649376
Followed by: step 2

Step 2: RND3 binds effectors
RND3 effectors [cytosol] + RND3:GTP [plasma membrane] → RND3:GTP:RND3 effectors [plasma membrane]
Where:
  RND3 effectors = any of ARHGAP5, PLEKHG5, ROCK1, TNFAIP1, UBXN11, ANKRD26, ARHGAP21, ARHGAP35, CAV1, CCDC88A, CKAP4, CKB, CPD, DDX4, DEPDC1B, DLG5, DSG4(50-1049), DSP, DST, FAM83B, FLOT2, KTN1, RBM23(2-911), MUC13, NISCH, PICALM, PIK3R1, PIK3R2, PKP4, PTPN13, SYNGAP1, SCRIB, TMOD3, TXNL1, VANGL1, VANGL2
  RND3:GTP:RND3 effectors = complex of RND3 effectors, RND3:GTP
PMID: 31871319, 11940653, 15738000, 12842009, 26969432, 20811643, 18996843

Participating genes (37): ANKRD26, ARHGAP21, ARHGAP35, ARHGAP5, CAV1, CCDC88A, CKAP4, CKB, CPD, DDX4, DEPDC1B, DLG5, DSG4, DSP, DST, FAM83B, FLOT2, KTN1, MUC13, NISCH, PICALM, PIK3R1, PIK3R2, PKP4, PLEKHG5, PTPN13, RBM23, RND3, ROCK1, SCRIB, SYNGAP1, TMOD3, TNFAIP1, TXNL1, UBXN11, VANGL1, VANGL2